SWSAP1
Organism: Homo sapiens
Evidence: text mining, prediction, high-throughput screens or automatic expansion of pathway diagrams; not curated as such by hand
Identifier: Q6NVH7
Protein name: ATPase SWSAP1

Text-mined or predicted regulation:
FOS (Protein c-Fos) regulates transcription of SWSAP1 [PAZAR, DoRothEA confidence D; PMID 20139302]
Transcription factors without a cited paper, each regulates transcription of SWSAP1: CEBPA, E2F1, ETS1, STAT1, TFAP2C [PAZAR, DoRothEA confidence D]; CEBPZ, IRF3, SP2 [ReMap, DoRothEA confidence D]; NFYA, NFYB, SP1 [ENCODE-proximal]; RFX1 [JASPAR, ReMap, DoRothEA confidence C]